A KEGG organism pathway
Organism: Ruania suaedae (Prokaryotes > Bacteria > Actinomycetota > Ruania)
Projected from a reference pathway through KEGG orthologs, so not all of it need apply to this organism.

Reaction sequence 1 (genes listed for only part of it):
Step 1: L-Aspartate => 4-Phospho-L-aspartate. ATP + L-Aspartate <=> ADP + 4-Phospho-L-aspartate (R00480, EC 2.7.2.4). Catalysed by aspartate kinase: LQF12_01845.
Step 2: 4-Phospho-L-aspartate => L-Aspartate 4-semialdehyde. L-Aspartate 4-semialdehyde + Orthophosphate + NADP+ <=> 4-Phospho-L-aspartate + NADPH + H+ (R02291, EC 1.2.1.11). Catalysed by aspartate-semialdehyde dehydrogenase: LQF12_01850.
Step 3: L-Aspartate 4-semialdehyde <=> L-Homoserine. L-Homoserine + NAD+ <=> L-Aspartate 4-semialdehyde + NADH + H+ (R01773, EC 1.1.1.3). Catalysed by homoserine dehydrogenase: LQF12_11565. Alternatively: L-Homoserine + NADP+ <=> L-Aspartate 4-semialdehyde + NADPH + H+ (R01775, EC 1.1.1.3). Catalysed by homoserine dehydrogenase: LQF12_11565.
Step 4: L-Homoserine <=> O-Succinyl-L-homoserine. Succinyl-CoA + L-Homoserine <=> CoA + O-Succinyl-L-homoserine (R01777, EC 2.3.1.46). Catalysed by homoserine O-acetyltransferase/O-succinyltransferase: LQF12_02455.
Step 5: O-Succinyl-L-homoserine => L-Cystathionine. O-Succinyl-L-homoserine + L-Cysteine <=> L-Cystathionine + Succinate (R03260, EC 2.5.1.48). Catalysed by cystathionine gamma-synthase: LQF12_10745.
Step 6: From the product of step 3: L-Homoserine => O-Phospho-L-homoserine. ATP + L-Homoserine <=> ADP + O-Phospho-L-homoserine (R01771, EC 2.7.1.39). Catalysed by homoserine kinase: thrB (LQF12_11555).
Step 7: O-Phospho-L-homoserine => L-Cystathionine. Reaction R13363. No gene is listed for this step.
Step 8: L-Cystathionine => L-Homocysteine. L-Cystathionine + H2O <=> L-Homocysteine + Ammonia + Pyruvate (R01286, EC 4.4.1.13). Catalysed by cysteine-S-conjugate beta-lyase: LQF12_11865.
Step 9: L-Homocysteine => L-Methionine. 5-Methyltetrahydrofolate + L-Homocysteine <=> Tetrahydrofolate + L-Methionine (R00946, EC 2.1.1.13). Catalysed by 5-methyltetrahydrofolate--homocysteine methyltransferase: metH (LQF12_07115). Alternatively: 5-Methyltetrahydropteroyltri-L-glutamate + L-Homocysteine <=> Tetrahydropteroyltri-L-glutamate + L-Methionine (R04405, EC 2.1.1.14). Catalysed by 5-methyltetrahydropteroyltriglutamate--homocysteine methyltransferase: metE (LQF12_01270).

Reaction sequence 2:
Step 1: L-Serine <=> O-Acetyl-L-serine. L-Serine + Acetyl-CoA <=> O-Acetyl-L-serine + CoA (R00586, EC 2.3.1.30). Catalysed by serine O-acetyltransferase: cysE (LQF12_05660).
Step 2: O-Acetyl-L-serine + Hydrogen sulfide => L-Cysteine. O-Acetyl-L-serine + Hydrogen sulfide <=> L-Cysteine + Acetate (R00897, EC 2.5.1.47). Catalysed by cysteine synthase: LQF12_13700, cysK (LQF12_05665).

Reaction sequence 3 (genes listed for only part of it):
Step 1: L-Methionine => S-Adenosyl-L-methionine. Orthophosphate + Diphosphate + S-Adenosyl-L-methionine <=> ATP + L-Methionine + H2O (R00177, EC 2.5.1.6). Catalysed by S-adenosylmethionine synthetase: metK (LQF12_08270).
Step 2: S-Adenosyl-L-methionine => S-Adenosyl-L-homocysteine. S-Adenosyl-L-methionine + DNA cytosine <=> S-Adenosyl-L-homocysteine + 5-Methylcytosine in DNA (R04858, EC 2.1.1.37). Catalysed by DNA (cytosine-5)-methyltransferase 1: LQF12_02275.
Step 3: S-Adenosyl-L-homocysteine => L-Homocysteine. S-Adenosyl-L-homocysteine + H2O <=> Adenosine + L-Homocysteine (R00192, EC 3.13.2.1). Catalysed by adenosylhomocysteinase: ahcY (LQF12_11855).
Step 4: L-Serine + L-Homocysteine => L-Cystathionine. Reaction R01290. No gene is listed for this step.

Further reactions:
  5'-Methylthioadenosine => S-Methyl-5-thio-D-ribose 1-phosphate. 5'-Methylthioadenosine + Orthophosphate <=> Adenine + S-Methyl-5-thio-D-ribose 1-phosphate (R01402, EC 2.4.2.28). Catalysed by purine-nucleoside/S-methyl-5'-thioadenosine phosphorylase / adenosine deaminase: LQF12_06555.
  Methanethiol => L-Methionine. O-Acetyl-L-homoserine + Methanethiol <=> L-Methionine + Acetate (R00651, EC 2.5.1.49). Catalysed by O-acetylhomoserine (thiol)-lyase: LQF12_02460.
  L-Homoserine => O-Acetyl-L-homoserine. Acetyl-CoA + L-Homoserine <=> CoA + O-Acetyl-L-homoserine (R01776, EC 2.3.1.31). Catalysed by homoserine O-acetyltransferase/O-succinyltransferase: LQF12_02455.
  O-Acetyl-L-homoserine => L-Homocysteine. O-Acetyl-L-homoserine + Hydrogen sulfide <=> L-Homocysteine + Acetate (R01287, EC 2.5.1.49). Catalysed by O-acetylhomoserine (thiol)-lyase: LQF12_02460.
  O-Acetyl-L-homoserine => L-Homocysteine. O-Acetyl-L-homoserine + Thiosulfate + Thioredoxin + H+ <=> L-Homocysteine + Sulfite + Thioredoxin disulfide + Acetate (R02026). Catalysed by cystathionine gamma-synthase: LQF12_10745; O-acetylhomoserine (thiol)-lyase: LQF12_02460.
  O-Acetyl-L-homoserine => L-Cystathionine. O-Acetyl-L-homoserine + L-Cysteine <=> L-Cystathionine + Acetate (R03217, EC 2.5.1.48). Catalysed by cystathionine gamma-synthase: LQF12_10745.
  O-Succinyl-L-homoserine => 2-Oxobutanoate. O-Succinyl-L-homoserine + H2O <=> 2-Oxobutanoate + Succinate + Ammonia (R00999, EC 2.5.1.48). Catalysed by cystathionine gamma-synthase: LQF12_10745.
  2-Oxobutanoate <=> (S)-2-Aminobutanoate. (S)-2-Aminobutanoate + 2-Oxoglutarate <=> 2-Oxobutanoate + L-Glutamate (R10991, EC 2.6.1.42). Catalysed by branched-chain amino acid aminotransferase: LQF12_11025, LQF12_11030.
  O-Succinyl-L-homoserine => L-Homocysteine. O-Succinyl-L-homoserine + Hydrogen sulfide <=> L-Homocysteine + Succinate (R01288, EC 2.5.1.48, 2.5.1.-). Catalysed by cystathionine gamma-synthase: LQF12_10745; O-succinylhomoserine sulfhydrylase: LQF12_03635.
  L-Cysteine <=> Pyruvate. L-Cysteine + H2O <=> Hydrogen sulfide + Pyruvate + Ammonia (R00782, EC 4.4.1.13). Catalysed by cysteine-S-conjugate beta-lyase: LQF12_11865.
  Mercaptopyruvate => 3-Mercaptolactate. 3-Mercaptolactate + NAD+ <=> Mercaptopyruvate + NADH + H+ (R03104, EC 1.1.1.27). Catalysed by L-lactate dehydrogenase: LQF12_06405.
  Mercaptopyruvate => Pyruvate. Mercaptopyruvate + Thioredoxin <=> Hydrogen sulfide + Pyruvate + Thioredoxin disulfide (R03105, EC 2.8.1.2). Catalysed by thiosulfate/3-mercaptopyruvate sulfurtransferase: LQF12_12775, LQF12_15900.
  L-Cystine => Thiocysteine. L-Cystine + H2O <=> Pyruvate + Ammonia + Thiocysteine (R02408, EC 4.4.1.13). Catalysed by cysteine-S-conjugate beta-lyase: LQF12_11865.
  L-Serine => Dehydroalanine. L-Serine <=> Dehydroalanine + H2O (R00590, EC 4.3.1.17). Catalysed by L-serine dehydratase: LQF12_01000.
  O-Phospho-L-serine <=> 3-Phosphonooxypyruvate. O-Phospho-L-serine + 2-Oxoglutarate <=> 3-Phosphonooxypyruvate + L-Glutamate (R04173, EC 2.6.1.52). Catalysed by phosphoserine aminotransferase: serC (LQF12_03160).
  3-Phosphonooxypyruvate <=> 3-Phospho-D-glycerate. 3-Phospho-D-glycerate + NAD+ <=> 3-Phosphonooxypyruvate + NADH + H+ (R01513, EC 1.1.1.95). Catalysed by D-3-phosphoglycerate dehydrogenase / 2-oxoglutarate reductase: serA (LQF12_06435).
  O-Phospho-L-serine => L-Cysteine. O-Phospho-L-serine + Hydrogen sulfide <=> L-Cysteine + Orthophosphate (R07274, EC 2.5.1.47). Catalysed by cysteine synthase: LQF12_13700, cysK.
  (2R)-3-Sulfolactate <=> 3-Sulfopyruvate. (2R)-3-Sulfolactate + NAD+ <=> 3-Sulfopyruvate + NADH + H+ (R07136, EC 1.1.1.37). Catalysed by malate dehydrogenase: LQF12_04545.

Name of this pathway: Cysteine and methionine metabolism - Ruania suaedae
KEGG pathway rsua00270
Class: Metabolism > Amino acid metabolism

Cysteine and methionine are sulfur-containing amino acids. Cysteine is synthesized from serine through different pathways in different organism groups. In bacteria and plants, cysteine is converted from serine (via acetylserine) by transfer of hydrogen sulfide. In animals, methionine-derived homocysteine is used as sulfur source and its condensation product with serine (cystathionine) is converted to cysteine. Cysteine is metabolized to pyruvate in multiple routes. Methionine is an essential amino acid, which animals cannot synthesize. In bacteria and plants, methionine is synthesized from aspartate. S-Adenosylmethionine (SAM), synthesized from methionine and ATP, is a methyl group donor in many important transfer reactions including DNA methylation for regulation of gene expression. SAM may also be used to regenerate methionine in the methionine salvage pathway.

Modules complete in this genome:
  Cysteine biosynthesis, serine => cysteine (M00021)
  Methionine biosynthesis, aspartate => homoserine => methionine (M00017)
